Protein translocation > nucleus > nuclear pore complex (NPC) > inner ring > scaffold nucleoporin (NUP155)
Glycine max, MapMan bin assignment (MapMan store resource 533)

Identifier: 23.5.1.2.3
Parent bin: Protein translocation > nucleus > nuclear pore complex (NPC) > inner ring

Genes assigned to this bin (2):
- LOC100794352 (nuclear pore complex protein NUP155)
- LOC100798527 (nuclear pore complex protein NUP155)
